DNA replication in Puccinia striiformis

Class: Genetic information processing. Proteins placed by automatic annotation (unreviewed entries).

Member: ribonucleoside-diphosphate reductase (EC 1.17.4.1). Genes: PSHT_08675 (A0A2S4VM38), PSTT_05443 (A0A2S4VNZ8)
  a 2'-deoxyribonucleoside 5'-diphosphate + [thioredoxin]-disulfide + H2O = a ribonucleoside 5'-diphosphate + [thioredoxin]-dithiol [RHEA:23252]
